Purine biosynthesis in Bathymodiolus thermophilus thioautotrophic gill symbiont EPR9N

Genome GCF_003711265.1 (Gammaproteobacteria); 16 of 20 orthologous groups present.

- PurF, Glutamine phosphoribosylpyrophosphate amidotransferase (COG0034; EC 2.4.2.14): MS2017_RS00900 (WP_071565243.1, 505 aa)
- PurD, Phosphoribosylamine-glycine ligase (COG0151; EC 6.3.4.13): MS2017_RS10475 (WP_122952149.1, 423 aa)
- PurN, Folate-dependent phosphoribosylglycinamide formyltransferase (COG0299; EC 2.1.2.2): MS2017_RS01985 (WP_122951093.1, 192 aa)
- PurU, Formyltetrahydrofolate hydrolase (COG0788; EC 3.5.1.10): MS2017_RS03235 (WP_122951244.1, 282 aa)
- PurL1, Phosphoribosylformylglycinamidine (FGAM) synthase, synthetase domain (COG0046; EC 6.3.5.3): MS2017_RS07215 (WP_206423654.1, 1263 aa)
- PurL2, Phosphoribosylformylglycinamidine (FGAM) synthase, glutamine amidotransferase domain (COG0047; EC 6.3.5.3): MS2017_RS07215 (WP_206423654.1, 1263 aa)
- PurM, Phosphoribosylaminoimidazole (AIR) synthetase (COG0150; EC 6.3.3.1): MS2017_RS01990 (WP_122951094.1, 333 aa)
- PurK, Phosphoribosylaminoimidazole carboxylase (NCAIR synthetase) (COG0026; EC 6.3.4.18): MS2017_RS08520 (WP_071563829.1, 363 aa)
- PurE, Phosphoribosylcarboxyaminoimidazole (NCAIR) mutase (COG0041; EC 5.4.99.18): MS2017_RS08515 (WP_071563830.1, 162 aa)
- PurC, Phosphoribosylaminoimidazole-succinocarboxamide (SAICAR) synthase (COG0152; EC 6.3.2.6): MS2017_RS00385 (WP_122950900.1, 295 aa)
- PurB, Adenylosuccinate lyase (COG0015; EC 4.3.2.2): MS2017_RS00995 (WP_122950966.1, 458 aa)
- PurH, Phosphoribosylaminoimidazolecarboxamide formyltransferase (AICAR transformylase) (COG0138; EC 2.1.2.3): MS2017_RS01180 (WP_122950994.1, 512 aa)
- PurA, Adenylosuccinate synthase (COG0104; EC 6.3.4.4): MS2017_RS06150 (WP_122951616.1, 439 aa)
- GuaB, IMP dehydrogenase/GMP reductase (COG0516; EC 1.1.1.205): MS2017_RS05770 (WP_071563162.1, 486 aa)
- GuaA1, GMP synthase, glutamine amidotransferase domain (COG0518; EC 6.3.5.2): MS2017_RS01735 (WP_122951060.1, 524 aa)
- GuaA2, GMP synthase, PP-ATPase domain/subunit (COG0519; EC 6.3.5.2): MS2017_RS01735 (WP_122951060.1, 524 aa)
Not found in this genome: PurT (COG0027), PurS (COG1828), PurP (COG1759), PurO (COG3363)
